MECP2: predicted functional interactions
Reactome functional interaction network. Organism: Homo sapiens.

- MECP2 has a predicted functional interaction (classifier score) with ATRX (0.92), CBX1 (0.91), CBX3 (0.91), CBX5 (0.92), DEAF1 (0.91), DNMT1 (0.92), EZH2 (0.89), HMGB1 (0.91), MYCN (0.89), SMARCA2 (0.91), SMARCE1 (0.91), SP1 (0.91), SP3 (0.91).